Glutathione metabolism - Nocardiopsis dassonvillei
KEGG pathway nda00480
Organism: Nocardiopsis dassonvillei (Prokaryotes > Bacteria > Actinomycetota > Nocardiopsis)
Derived from the reference map by orthology, which does not show that the pathway is active here.
Class: Metabolism > Metabolism of other amino acids

[Reactions]
  L-Glutamate => gamma-L-Glutamyl-L-cysteine. ATP + L-Glutamate + L-Cysteine <=> ADP + Orthophosphate + gamma-L-Glutamyl-L-cysteine (R00894, EC 6.3.2.2). Catalysed by glutamate---cysteine ligase: Ndas_0637; glutamate---cysteine ligase / carboxylate-amine ligase: Ndas_3956, Ndas_4596.
  5-Oxoproline => L-Glutamate. ATP + 5-Oxoproline + 2 H2O <=> ADP + Orthophosphate + L-Glutamate (R00251, EC 3.5.2.9). Catalysed by 5-oxoprolinase (ATP-hydrolysing) subunit A: Ndas_3558.
  Glutathione => Glutathione disulfide. Hydrogen peroxide + 2 Glutathione <=> Glutathione disulfide + 2 H2O (R00274, EC 1.11.1.9). Catalysed by glutathione peroxidase: Ndas_3995.
  Glutathione => Cys-Gly + L-Glutamate. Glutathione + H2O <=> Cys-Gly + L-Glutamate (R00494, EC 3.4.19.13). Catalysed by gamma-glutamyltranspeptidase / glutathione hydrolase: Ndas_0574.
  Cys-Gly => Glycine + L-Cysteine. Cys-Gly + H2O <=> L-Cysteine + Glycine (R00899, EC 3.4.11.1, 3.4.11.2). Catalysed by leucyl aminopeptidase: Ndas_0945, Ndas_3894; aminopeptidase N: Ndas_3413.
  Glutathione + L-Amino acid => (5-L-Glutamyl)-L-amino acid + Cys-Gly. Glutathione + L-Amino acid <=> Cys-Gly + (5-L-Glutamyl)-L-amino acid (R01262, EC 2.3.2.2). Catalysed by gamma-glutamyltranspeptidase / glutathione hydrolase: Ndas_0574.
  R-S-Glutathione => R-S-Cysteinylglycine + L-Glutamate. R-S-Glutathione + H2O <=> R-S-Cysteinylglycine + L-Glutamate (R03916, EC 2.3.2.2). Catalysed by gamma-glutamyltranspeptidase / glutathione hydrolase: Ndas_0574.
  R-S-Cysteinylglycine => S-Substituted L-cysteine + Glycine. R-S-Cysteinylglycine + H2O <=> S-Substituted L-cysteine + Glycine (R04951, EC 3.4.11.1, 3.4.11.2). Catalysed by leucyl aminopeptidase: Ndas_0945, Ndas_3894; aminopeptidase N: Ndas_3413.
  NADP+ => NADPH. Isocitrate + NADP+ <=> 2-Oxoglutarate + CO2 + NADPH + H+ (R00267, EC 1.1.1.42). Catalysed by isocitrate dehydrogenase: Ndas_3960.
  NADP+ => NADPH. 6-Phospho-D-gluconate + NADP+ <=> D-Ribulose 5-phosphate + CO2 + NADPH + H+ (R01528, EC 1.1.1.44). Catalysed by 6-phosphogluconate dehydrogenase: Ndas_0003.
  NADP+ => NADPH. beta-D-Glucose 6-phosphate + NADP+ <=> D-Glucono-1,5-lactone 6-phosphate + NADPH + H+ (R02736, EC 1.1.1.363, 1.1.1.49). Catalysed by glucose-6-phosphate 1-dehydrogenase: Ndas_2976, Ndas_4742.
  Putrescine => Spermidine. S-Adenosylmethioninamine + Putrescine <=> 5'-Methylthioadenosine + Spermidine (R01920, EC 2.5.1.16). Catalysed by spermidine synthase: Ndas_5174.
  Cadaverine => Aminopropylcadaverine. S-Adenosylmethioninamine + Cadaverine <=> 5'-Methylthioadenosine + Aminopropylcadaverine (R08359, EC 2.5.1.16). Catalysed by spermidine synthase: Ndas_5174.
